phaeogem Undaria pinnatifida: mannitol cycle
Organism: Undaria pinnatifida
4 reactions and 8 genes.

reaction | equation | compartment | EC | gene rule | PMID
MANNITOL-2-DEHYDROGENASE-RXN: D-Mannitol:NAD+ 2-oxidoreductase | NAD+ + D-mannitol => keto-D-fructose + NADH + H+ | cytosol | - | UNPIN0164CG0060 | -
RXN-14515 | keto-D-fructose => β-D-fructofuranose | cytosol | - | - | -
FRUCTOKINASE-RXN: ATP:D-fructose 6-phosphotransferase | β-D-fructofuranose + ATP => H+ + β-D-fructofuranose 6-phosphate + ADP | cytosol | - | (UNPIN0235CG0180) or (UNPIN0018CG0360) or (UNPIN0021CG0660) or (UNPIN0373CG0240) | -
MANNPDEHYDROG-RXN: D-Mannitol-1-phosphate:NAD+ 5-oxidoreductase | D-mannitol 1-phosphate + NAD+ <=> H+ + β-D-fructofuranose 6-phosphate + NADH | cytosol | - | UNPIN0313CG0010 and UNPIN1164CG0010 and UNPIN0049CG0120 | -